Acarbose and validamycin biosynthesis - Candidatus Kirkpatrickella diaphorinae
KEGG pathway kdp00525
Organism: Candidatus Kirkpatrickella diaphorinae (Prokaryotes > Bacteria > Alphaproteobacteria > Kirkpatrickella)
Derived from the reference map by orthology, which does not show that the pathway is active here.
Class: Metabolism > Biosynthesis of other secondary metabolites

[Reactions]
- D-Glucose 1-phosphate => dTDP-glucose. dTTP + D-Glucose 1-phosphate <=> Diphosphate + dTDP-glucose (R02328, EC 2.7.7.24). Catalysed by glucose-1-phosphate thymidylyltransferase: rfbA (N5W20_00010).
- dTDP-glucose => dTDP-4-oxo-6-deoxy-D-glucose. dTDP-glucose <=> dTDP-4-oxo-6-deoxy-D-glucose + H2O (R06513, EC 4.2.1.46). Catalysed by dTDP-glucose 4,6-dehydratase: rfbB (N5W20_00005).
